One subsystem of EMBL GEMs Acidovorax valerianellae DSM 16619, a genome-scale metabolic model of Acidovorax valerianellae DSM 16619: 13 reactions and 21 genes.
The model file names no subsystems; reactions are grouped by the subsystem or pathway that their identifiers have in BiGG, VMH, KEGG or MetaCyc, so a group may be only a fragment of its pathway.

1. Oxoglutarate dehydrogenase (dihydrolipoamide S-succinyltransferase), EC 2.3.1.61
   CoA + S Succinyldihydrolipoamide -> Succinyl-CoA + Dihydrolipoamide  (cytosol)
   Genes: WP_092745047.1

2. Succinyl-CoA synthetase (ADP-forming), EC 6.2.1.5
   ATP + CoA + Succinate <-> ADP + Phosphate + Succinyl-CoA  (cytosol)
   Genes: WP_092742582.1 and WP_092742583.1

3. Fumarase, EC 4.2.1.2
   Fumarate + H2O <-> L-Malate  (cytosol)
   Genes: WP_092740194.1 or WP_092740196.1 or WP_092740236.1

4. Malate dehydrogenase, EC 1.1.1.37
   L-Malate + NAD+ <-> H+ + NADH + Oxaloacetate  (cytosol)
   Genes: WP_092745395.1

5. Citrate synthase, EC 2.3.3.3
   Acetyl-CoA + H2O + Oxaloacetate -> Citrate + CoA + H+  (cytosol)
   Genes: WP_092739511.1 or WP_092745402.1

6. Aconitase, EC 4.2.1.3
   Citrate <-> Isocitrate  (cytosol)
   Genes: WP_092741200.1 or WP_092745391.1

7. Aconitase (half-reaction B, Isocitrate hydro-lyase), EC 4.2.1.3
   Cis-Aconitate + H2O <-> Isocitrate  (cytosol)
   Genes: WP_092741200.1 or WP_092745391.1

8. Isocitrate dehydrogenase (NADP), EC 1.1.1.42
   Isocitrate + NADP+ <-> 2-Oxoglutarate + CO2 + NADPH  (cytosol)
   Genes: WP_092739323.1 or WP_092744539.1

9. 2-Oxogluterate dehydrogenase, EC 2.3.1.61
   2-Oxoglutarate + CoA + NAD+ -> CO2 + NADH + Succinyl-CoA  (cytosol)
   Genes: (WP_092739222.1 and WP_092745046.1 and WP_092745047.1) or (WP_092745046.1 and WP_092745047.1 and WP_092745048.1)

10. Aconitase (half-reaction A, Citrate hydro-lyase), EC 4.2.1.3
   Citrate <-> Cis-Aconitate + H2O  (cytosol)
   Genes: WP_092741200.1 or WP_092745391.1

11. Malate dehydrogenase (ubiquinone 8 as acceptor)
   L-Malate + Ubiquinone-8 -> Oxaloacetate + Ubiquinol-8  (cytosol)
   Genes: WP_092744135.1

12. Malate dehydrogenase (menaquinone 8 as acceptor)
   L-Malate + Menaquinone 8 -> Menaquinol 8 + Oxaloacetate  (cytosol)
   Genes: WP_092744135.1

13. Succinate dehydrogenase, EC 1.3.5.1
   FADH2 + Fumarate -> FAD + Succinate  (cytosol)
   Genes: WP_092745397.1 and WP_092745398.1 and WP_092745399.1 and WP_092745400.1

Genes: WP_092741200.1, WP_092745391.1, WP_092745047.1, WP_092739222.1, WP_092745046.1, WP_092745048.1, WP_092739511.1, WP_092745402.1, WP_092740194.1, WP_092740196.1, WP_092740236.1, WP_092739323.1, WP_092744539.1, WP_092745395.1, WP_092744135.1, WP_092745397.1, WP_092745398.1, WP_092745399.1, WP_092745400.1, WP_092742582.1, WP_092742583.1

Subsystem: Citric Acid Cycle